Pyrimidine metabolism in Penicillium italicum
Subsystem of Pitalicum (Penicillium-GEMs), a genome-scale metabolic model of Penicillium italicum. It holds 7 reactions and 9 genes.
The model file names no subsystems; reactions are grouped by the subsystem or pathway that their identifiers have in BiGG, VMH, KEGG or MetaCyc, so a group may be only a fragment of its pathway.

1. no name THYMIDYLATE-5-PHOSPHATASE-RXN (THYMIDYLATE-5-PHOSPHATASE-RXN)
   dTMP + H2O → thymidine + phosphate  (CCO-CYTOSOL)
   Genes: KGO74198.1 or KGO74199.1

2. peroxyureidoacrylate/ureidoacrylate amidohydrolase (RXN0-6451)
   H2O + 3-ureidoacrylate ⇌ aminoacrylate + carbamate + H+  (CCO-CYTOSOL)
   Genes: KGO73801.1

3. no name RXN-14325 (RXN-14325)
   UTP + ammonium + ATP → 2 H+ + phosphate + CTP + ADP  (CCO-CYTOSOL)
   Genes: KGO65916.1 or KGO69533.1

4. no name RXN0-383 (RXN0-383)
   CTP + H2O → CMP + H+ + diphosphate  (CCO-CYTOSOL)
   Genes: KGO67134.1 or KGO73140.1

5. GTP:uridine 5'-phosphotransferase (URKI-RXN)
   uridine + GTP ⇌ UMP + GDP + H+  (CCO-CYTOSOL)
   Genes: KGO65658.1

6. nucleoside-diphosphate phosphohydrolase (RXN-12197)
   H2O + UDP → H+ + UMP + phosphate  (CCO-CYTOSOL)
   Genes: KGO69497.1

7. no name CYTIDINEKIN-ENZRXN (CYTIDINEKIN-RXN)
   GTP + cytidine ⇌ H+ + CMP + GDP  (CCO-CYTOSOL)
   Genes: KGO65658.1